CTP biosynthesis via de novo pathway in Tepidibacter thalassicus DSM 15285

Class: Pyrimidine metabolism. Proteins placed by automatic annotation (unreviewed entries).

Sub-pathway: UDP from UMP (UMPK route)
Step 1 of 1: UMP kinase (EC 2.7.4.22). Genes: pyrH (SAMN02744040_00235, A0A1M5NV88)
  UMP + ATP = UDP + ADP [RHEA:24400]

Sub-pathway: CTP from UDP
Step 2 of 2: CTP synthase (glutamine hydrolyzing) (EC 6.3.4.2). Genes: pyrG (SAMN02744040_01626, A0A1M5S584)
  UTP + L-glutamine + ATP + H2O = CTP + L-glutamate + ADP + phosphate + 2 H(+) [RHEA:26426]
  L-glutamine + H2O = L-glutamate + NH4(+) [RHEA:15889]
  UTP + NH4(+) + ATP = CTP + ADP + phosphate + 2 H(+) [RHEA:16597]
